A KEGG organism pathway
Organism: Campylobacter hepaticus (Prokaryotes > Bacteria > Campylobacterota > Campylobacter)
Genes are placed on KEGG's reference pathway by orthology. The organism may not use every step.
Only part of this genome's gene assignments is listed here.

Genes
- ribA (A2J15_001970): GTP cyclohydrolase II [K01497; EC 3.5.4.25]
- secA (A2J15_002155): preprotein translocase subunit SecA [K03070; EC 7.4.2.8]
- secE (A2J15_000315): preprotein translocase subunit SecE [K03073]
- secG (A2J15_004240): preprotein translocase subunit SecG [K03075]
- secY (A2J15_006165): preprotein translocase subunit SecY [K03076]
- ftsY (A2J15_000960): fused signal recognition particle receptor [K03110]
- yajC (A2J15_001515): preprotein translocase subunit YajC [K03210]
- yidC (A2J15_002085): YidC/Oxa1 family membrane protein insertase [K03217]
- ribD (A2J15_006590): diaminohydroxyphosphoribosylaminopyrimidine deaminase / 5-amino-6-(5-phosphoribosylamino)uracil reductase [K11752; EC 3.5.4.26, 1.1.1.193]

Name of this pathway: Quorum sensing - Campylobacter hepaticus
KEGG pathway chw02024
Class: Cellular Processes > Cellular community - prokaryotes

Quorum sensing (QS) is a regulatory system that allows bacteria to share information about cell density and adjust gene expression accordingly. All QS bacteria produce and release chemical signal molecules called autoinducers (AIs) that increase in concentration as a function of cell density. The most commonly studied AIs belong to one of the following three categories: acylated homoserine lactones, also referred to as AI-1, used by Gram-negative bacteria; peptide signals, used by Gram-positive bacteria; and AI-2, used by both Gram-negative and Gram-positive bacteria. QS can be divided into at least 4 steps: production of AIs by the bacterial cell; release of AIs, either actively or passively, into the surrounding environment; recognition of AIs by specific receptors; and leading to changes in gene regulation once they exceed a threshold concentration. The processes controlled by QS include virulence, competence, conjugation, antibiotic production, motility, sporulation, and biofilm formation.
